# Valine, leucine and isoleucine degradation - Christiangramia fulva
KEGG pathway grs00280
Organism: Christiangramia fulva (Prokaryotes > Bacteria > Bacteroidota > Christiangramia)
The steps and any description are KEGG's general ones. This genome's genes are matched to them by orthology.
Class: Metabolism > Amino acid metabolism

Leucine degradation, leucine => acetoacetate + acetyl-CoA (module M00036, partly present):
(1) L-Leucine <=> 4-Methyl-2-oxopentanoate. L-Leucine + 2-Oxoglutarate <=> 4-Methyl-2-oxopentanoate + L-Glutamate (R01090, EC 2.6.1.42). Catalysed by branched-chain amino acid aminotransferase: C7S20_14995, C7S20_10770.
(2) 4-Methyl-2-oxopentanoate + Enzyme N6-(lipoyl)lysine => [Dihydrolipoyllysine-residue (2-methylpropanoyl)transferase] S-(3-methylbutanoyl)dihydrolipoyllysine. 4-Methyl-2-oxopentanoate + Thiamin diphosphate <=> 3-Methyl-1-hydroxybutyl-ThPP + CO2 (R07601, EC 1.2.4.4). Catalysed by 2-oxoisovalerate dehydrogenase E1 component: C7S20_14495. Then: 3-Methyl-1-hydroxybutyl-ThPP + Enzyme N6-(lipoyl)lysine <=> [Dihydrolipoyllysine-residue (2-methylpropanoyl)transferase] S-(3-methylbutanoyl)dihydrolipoyllysine + Thiamin diphosphate (R07602, EC 1.2.4.4). Catalysed by 2-oxoisovalerate dehydrogenase E1 component: C7S20_14495.
(3) [Dihydrolipoyllysine-residue (2-methylpropanoyl)transferase] S-(3-methylbutanoyl)dihydrolipoyllysine => 3-Methylbutanoyl-CoA + Enzyme N6-(dihydrolipoyl)lysine. Reaction R04097. No gene is listed for this step.
(4) Enzyme N6-(dihydrolipoyl)lysine => Enzyme N6-(lipoyl)lysine. Enzyme N6-(dihydrolipoyl)lysine + NAD+ <=> Enzyme N6-(lipoyl)lysine + NADH + H+ (R07618, EC 1.8.1.4). Catalysed by dihydrolipoyl dehydrogenase: lpdA (C7S20_03395), lpdA (C7S20_18100), lpdA (C7S20_16430).
(5) From the product of step 3: 3-Methylbutanoyl-CoA => 3-Methylcrotonyl-CoA. 3-Methylbutanoyl-CoA + FAD <=> 3-Methylcrotonyl-CoA + FADH2 (R04095, EC 1.3.8.7). Catalysed by acyl-CoA dehydrogenase: C7S20_14400.
(6) 3-Methylcrotonyl-CoA => 3-Methylglutaconyl-CoA. ATP + 3-Methylcrotonyl-CoA + HCO3- <=> ADP + Orthophosphate + 3-Methylglutaconyl-CoA (R04138, EC 6.4.1.4). Catalysed by 3-methylcrotonyl-CoA carboxylase beta subunit: C7S20_11380.
(7) 3-Methylglutaconyl-CoA <=> (S)-3-Hydroxy-3-methylglutaryl-CoA. Reaction R02085. No gene is listed for this step.
(8) (S)-3-Hydroxy-3-methylglutaryl-CoA => Acetoacetate. (S)-3-Hydroxy-3-methylglutaryl-CoA <=> Acetyl-CoA + Acetoacetate (R01360, EC 4.1.3.4). Catalysed by hydroxymethylglutaryl-CoA lyase: C7S20_00970.

Propanoyl-CoA metabolism, propanoyl-CoA => succinyl-CoA (module M00741, partly present):
(1) Propanoyl-CoA => (S)-Methylmalonyl-CoA. ATP + Propanoyl-CoA + HCO3- <=> ADP + Orthophosphate + (S)-Methylmalonyl-CoA (R01859, EC 6.4.1.3). Catalysed by propionyl-CoA carboxylase beta subunit: C7S20_12860.
(2) (S)-Methylmalonyl-CoA <=> (R)-Methylmalonyl-CoA. (R)-Methylmalonyl-CoA <=> (S)-Methylmalonyl-CoA (R02765, EC 5.1.99.1). Catalysed by methylmalonyl-CoA/ethylmalonyl-CoA epimerase: mce (C7S20_05755).
(3) (R)-Methylmalonyl-CoA <=> Succinyl-CoA (R00833, EC 5.4.99.2). Catalysed by methylmalonyl-CoA mutase: C7S20_12185, C7S20_12190.

Further reactions:
L-Leucine <=> 4-Methyl-2-oxopentanoate. L-Leucine + H2O + NAD+ <=> 4-Methyl-2-oxopentanoate + Ammonia + NADH + H+ (R01088, EC 1.4.1.9). Catalysed by leucine dehydrogenase: C7S20_01020.
3-Methyl-2-oxobutanoic acid + Thiamin diphosphate => 2-Methyl-1-hydroxypropyl-ThPP. 3-Methyl-2-oxobutanoic acid + Thiamin diphosphate <=> 2-Methyl-1-hydroxypropyl-ThPP + CO2 (R07599, EC 1.2.4.4). Catalysed by 2-oxoisovalerate dehydrogenase E1 component: C7S20_14495.
2-Methyl-1-hydroxypropyl-ThPP + Enzyme N6-(lipoyl)lysine <=> [Dihydrolipoyllysine-residue (2-methylpropanoyl)transferase] S-(2-methylpropanoyl)dihydrolipoyllysine + Thiamin diphosphate (R07600, EC 1.2.4.4). Catalysed by 2-oxoisovalerate dehydrogenase E1 component: C7S20_14495.
(S)-3-Methyl-2-oxopentanoic acid + Thiamin diphosphate => 2-Methyl-1-hydroxybutyl-ThPP. (S)-3-Methyl-2-oxopentanoic acid + Thiamin diphosphate <=> 2-Methyl-1-hydroxybutyl-ThPP + CO2 (R07603, EC 1.2.4.4). Catalysed by 2-oxoisovalerate dehydrogenase E1 component: C7S20_14495.
Enzyme N6-(lipoyl)lysine + 2-Methyl-1-hydroxybutyl-ThPP => [Dihydrolipoyllysine-residue (2-methylpropanoyl)transferase] S-(2-methylbutanoyl)dihydrolipoyllysine + Thiamin diphosphate. 2-Methyl-1-hydroxybutyl-ThPP + Enzyme N6-(lipoyl)lysine <=> [Dihydrolipoyllysine-residue (2-methylpropanoyl)transferase] S-(2-methylbutanoyl)dihydrolipoyllysine + Thiamin diphosphate (R07604, EC 1.2.4.4). Catalysed by 2-oxoisovalerate dehydrogenase E1 component: C7S20_14495.
(S)-2-Methylbutanoyl-CoA => 2-Methylbut-2-enoyl-CoA. (S)-2-Methylbutanoyl-CoA + Acceptor <=> 2-Methylbut-2-enoyl-CoA + Reduced acceptor (R03172, EC 1.3.8.7). Catalysed by acyl-CoA dehydrogenase: C7S20_14400.
2-Methylacetoacetyl-CoA => Propanoyl-CoA + Acetyl-CoA. Propanoyl-CoA + Acetyl-CoA <=> CoA + 2-Methylacetoacetyl-CoA (R00927, EC 2.3.1.16). Catalysed by acetyl-CoA acyltransferase: C7S20_16260.
Acetyl-CoA <=> Acetoacetyl-CoA. 2 Acetyl-CoA <=> CoA + Acetoacetyl-CoA (R00238, EC 2.3.1.16, 2.3.1.9). Catalysed by acetyl-CoA C-acetyltransferase: C7S20_14025; acetyl-CoA acyltransferase: C7S20_16260.
2-Methylpropanoyl-CoA => 2-Methylprop-2-enoyl-CoA. 2-Methylpropanoyl-CoA + Acceptor <=> 2-Methylprop-2-enoyl-CoA + Reduced acceptor (R02661, EC 1.3.8.7). Catalysed by acyl-CoA dehydrogenase: C7S20_14400.
Acetoacetate <=> Acetoacetyl-CoA. Succinyl-CoA + Acetoacetate <=> Succinate + Acetoacetyl-CoA (R00410, EC 2.8.3.5). Catalysed by 3-oxoacid CoA-transferase subunit A: C7S20_06210; 3-oxoacid CoA-transferase subunit B: C7S20_06220.
L-Valine <=> 3-Methyl-2-oxobutanoic acid. L-Valine + 2-Oxoglutarate <=> 3-Methyl-2-oxobutanoic acid + L-Glutamate (R01214, EC 2.6.1.42). Catalysed by branched-chain amino acid aminotransferase: C7S20_14995, C7S20_10770.
L-Valine <=> 3-Methyl-2-oxobutanoic acid. L-Valine + H2O + NAD+ <=> 3-Methyl-2-oxobutanoic acid + Ammonia + NADH + H+ (R01434, EC 1.4.1.9). Catalysed by leucine dehydrogenase: C7S20_01020.
L-Isoleucine <=> (S)-3-Methyl-2-oxopentanoic acid. L-Isoleucine + 2-Oxoglutarate <=> (S)-3-Methyl-2-oxopentanoic acid + L-Glutamate (R02199, EC 2.6.1.42). Catalysed by branched-chain amino acid aminotransferase: C7S20_14995, C7S20_10770.
L-3-Aminoisobutanoate <=> (S)-Methylmalonate semialdehyde. L-3-Aminoisobutanoate + 2-Oxoglutarate <=> (S)-Methylmalonate semialdehyde + L-Glutamate (R04188, EC 2.6.1.22). Catalysed by 4-aminobutyrate aminotransferase / (S)-3-amino-2-methylpropionate transaminase / 5-aminovalerate transaminase: gabT (C7S20_16885).
